One subsystem of EMBL GEMs Ferrithrix thermotolerans DSM 19514, a genome-scale metabolic model of Ferrithrix thermotolerans DSM 19514: 16 reactions and 13 genes.
The model file names no subsystems; reactions are grouped by the subsystem or pathway that their identifiers have in BiGG, VMH, KEGG or MetaCyc, so a group may be only a fragment of its pathway.

- S-Adenosyl-L-homocysteine + H2O <=> Adenosine + L-Homocysteine in the cytosol. Adenosylhomocysteinase (EC 3.3.1.1), encoded by WP_072787786.1.
- 5-Methyltetrahydrofolate + L-Homocysteine => H+ + L-Methionine + 5,6,7,8-Tetrahydrofolate in the cytosol. Methionine synthase (EC 2.1.1.13), encoded by WP_072789638.1 or WP_072789980.1.
- ATP + H2O + L-Methionine => S-Adenosyl-L-methionine + Phosphate + Diphosphate in the cytosol. Methionine adenosyltransferase (EC 2.5.1.6), encoded by WP_072788477.1.
- Hydrogen peroxide + L-Methionine => H2O + L-Methionine Sulfoxide in the cytosol. Methionine oxidation (spontaneous), spontaneous (no gene).
- L-Methionine Sulfoxide + Reduced thioredoxin => H2O + L-Methionine + Oxidized thioredoxin in the cytosol. L-methionine-S-oxide reductase (EC 1.8.4.14), encoded by (WP_072789793.1 and WP_072791473.1) or (WP_072791473.1 and WP_072791633.1) or (WP_072791473.1 and WP_072792109.1).
- 5-Methyltetrahydrofolate + L-Homocysteine => L-Methionine + 5,6,7,8-Tetrahydrofolate in the cytosol. METS (EC 2.1.1.13), encoded by WP_072789638.1.
- S-Adenosyl-L-homocysteine + H2O => Adenine + S-Ribosyl-L-homocysteine in the cytosol. S-adenosylhomocysteine nucleosidase (EC 3.2.2.9), encoded by WP_072790853.1.
- Acetyl-CoA + L-Homoserine <=> Coenzyme A + O Acetyl L homoserine in the cytosol. Homoserine O trans acetylase (EC 2.3.1.31), encoded by WP_072792426.1.
- Hydrogen sulfide + O Acetyl L homoserine => Acetate + H+ + L-Homocysteine in the cytosol. O acetylhomoserine  thiol  lyase (EC 2.5.1.49), encoded by WP_084660310.1.
- L-Cysteine + O Acetyl L homoserine => Acetate + L-Cystathionine + H+ in the cytosol. Metb1 (EC 2.5.1.48), encoded by WP_084660310.1.
- L-Cystathionine + H2O => 2-Oxobutanoate + L-Cysteine + Ammonium in the cytosol. Cystathionine g lyase (EC 4.4.1.1), encoded by WP_084660310.1.
- L-Cysteine + O-Succinyl-L-homoserine => L-Cystathionine + H+ + Succinate in the cytosol. O-succinylhomoserine lyase (L-cysteine) (EC 2.5.1.48), encoded by WP_084660310.1.
- L-Cystathionine + H2O => L-Homocysteine + Ammonium + Pyruvate in the cytosol. Cystathionine b-lyase (EC 4.4.1.8), encoded by WP_072787859.1 or WP_072792414.1 or WP_084660310.1.
- L-Homoserine + Succinyl-CoA => Coenzyme A + O-Succinyl-L-homoserine in the cytosol. Homoserine O-succinyltransferase (EC 2.3.1.46), no gene assigned.
- Hydrogen sulfide + O-Succinyl-L-homoserine => H+ + L-Homocysteine + Succinate in the cytosol. O-succinylhomoserine lyase (H2S) (EC 2.5.1.48), encoded by WP_084660310.1.
- H2O + O-Succinyl-L-homoserine => 2-Oxobutanoate + H+ + Ammonium + Succinate in the cytosol. O succinylhomoserine lyase  elimination   reversible (EC 4.2.99.9), encoded by WP_084660310.1.

Genes: WP_072787786.1, WP_072790853.1, WP_084660310.1, WP_072787859.1, WP_072792414.1, WP_072792426.1, WP_072788477.1, WP_072789638.1, WP_072789980.1, WP_072789793.1, WP_072791473.1, WP_072791633.1, WP_072792109.1

Subsystem: Methionine Metabolism